# Cysteine and methionine metabolism - Paucibacter sediminis
KEGG pathway pais00270
Organism: Paucibacter sediminis (Prokaryotes > Bacteria > Betaproteobacteria > Roseateles)
Derived from the reference map by orthology, which does not show that the pathway is active here.
Only part of this genome's gene assignments is listed here.
Class: Metabolism > Amino acid metabolism

Cysteine and methionine are sulfur-containing amino acids. Cysteine is synthesized from serine through different pathways in different organism groups. In bacteria and plants, cysteine is converted from serine (via acetylserine) by transfer of hydrogen sulfide. In animals, methionine-derived homocysteine is used as sulfur source and its condensation product with serine (cystathionine) is converted to cysteine. Cysteine is metabolized to pyruvate in multiple routes. Methionine is an essential amino acid, which animals cannot synthesize. In bacteria and plants, methionine is synthesized from aspartate. S-Adenosylmethionine (SAM), synthesized from methionine and ATP, is a methyl group donor in many important transfer reactions including DNA methylation for regulation of gene expression. SAM may also be used to regenerate methionine in the methionine salvage pathway.

## Cysteine biosynthesis, serine => cysteine (module M00021, complete in this genome)
(1) L-Serine <=> O-Acetyl-L-serine. L-Serine + Acetyl-CoA <=> O-Acetyl-L-serine + CoA (R00586, EC 2.3.1.30). Catalysed by serine O-acetyltransferase: PFX98_00070.
(2) O-Acetyl-L-serine + Hydrogen sulfide => L-Cysteine. O-Acetyl-L-serine + Hydrogen sulfide <=> L-Cysteine + Acetate (R00897, EC 2.5.1.47). Catalysed by cysteine synthase: cysK (PFX98_01990).

## Methionine degradation (module M00035, partly present)
(1) L-Methionine => S-Adenosyl-L-methionine. Orthophosphate + Diphosphate + S-Adenosyl-L-methionine <=> ATP + L-Methionine + H2O (R00177, EC 2.5.1.6). Catalysed by S-adenosylmethionine synthetase: metK (PFX98_10860).
(2) S-Adenosyl-L-methionine => S-Adenosyl-L-homocysteine. Reaction R04858.
(3) S-Adenosyl-L-homocysteine => L-Homocysteine. S-Adenosyl-L-homocysteine + H2O <=> Adenosine + L-Homocysteine (R00192, EC 3.13.2.1). Catalysed by adenosylhomocysteinase: ahcY (PFX98_10820).
(4) L-Serine + L-Homocysteine => L-Cystathionine. Reaction R01290.

## Further reactions
- S-Adenosyl-L-methionine => S-Adenosylmethioninamine. S-Adenosyl-L-methionine + H+ <=> S-Adenosylmethioninamine + CO2 (R00178, EC 4.1.1.50). Catalysed by S-adenosylmethionine decarboxylase: speD (PFX98_21805).
- 5'-Methylthioadenosine => S-Methyl-5-thio-D-ribose 1-phosphate. 5'-Methylthioadenosine + Orthophosphate <=> Adenine + S-Methyl-5-thio-D-ribose 1-phosphate (R01402, EC 2.4.2.28). Catalysed by purine-nucleoside/S-methyl-5'-thioadenosine phosphorylase / adenosine deaminase: pgeF (PFX98_24260).
- 4-Phospho-L-aspartate => L-Aspartate 4-semialdehyde. L-Aspartate 4-semialdehyde + Orthophosphate + NADP+ <=> 4-Phospho-L-aspartate + NADPH + H+ (R02291, EC 1.2.1.11). Catalysed by aspartate-semialdehyde dehydrogenase: asd (PFX98_18745).
- L-Homoserine <=> O-Succinyl-L-homoserine. Succinyl-CoA + L-Homoserine <=> CoA + O-Succinyl-L-homoserine (R01777, EC 2.3.1.46). Catalysed by homoserine O-acetyltransferase/O-succinyltransferase: PFX98_05225.
- L-Homoserine => O-Acetyl-L-homoserine. Acetyl-CoA + L-Homoserine <=> CoA + O-Acetyl-L-homoserine (R01776, EC 2.3.1.31). Catalysed by homoserine O-acetyltransferase/O-succinyltransferase: PFX98_05225.
- 2-Oxobutanoate <=> (S)-2-Aminobutanoate. (S)-2-Aminobutanoate + 2-Oxoglutarate <=> 2-Oxobutanoate + L-Glutamate (R10991, EC 2.6.1.42). Catalysed by branched-chain amino acid aminotransferase: PFX98_08185.
- (S)-2-Aminobutanoate => gamma-L-Glutamyl-L-2-aminobutyrate. ATP + L-Glutamate + (S)-2-Aminobutanoate <=> ADP + Orthophosphate + gamma-L-Glutamyl-L-2-aminobutyrate (R10993, EC 6.3.2.2). Catalysed by glutamate---cysteine ligase: gshA (PFX98_02430), gshA (PFX98_09200).
- L-Serine => Dehydroalanine. L-Serine <=> Dehydroalanine + H2O (R00590, EC 4.3.1.17). Catalysed by L-serine dehydratase: PFX98_19920.
- O-Phospho-L-serine <=> 3-Phosphonooxypyruvate. O-Phospho-L-serine + 2-Oxoglutarate <=> 3-Phosphonooxypyruvate + L-Glutamate (R04173, EC 2.6.1.52). Catalysed by phosphoserine aminotransferase: serC (PFX98_17785).
- O-Phospho-L-serine => L-Cysteine. O-Phospho-L-serine + Hydrogen sulfide <=> L-Cysteine + Orthophosphate (R07274, EC 2.5.1.47). Catalysed by cysteine synthase: cysK.
- O-Acetyl-L-serine => S-Sulfo-L-cysteine. O-Acetyl-L-serine + Thiosulfate <=> S-Sulfo-L-cysteine + Acetate (R03132, EC 2.5.1.144). Catalysed by S-sulfo-L-cysteine synthase (O-acetyl-L-serine-dependent): cysM (PFX98_18250).

## Modules complete in this genome
- Cysteine biosynthesis, serine => cysteine (M00021)
